EMBL GEMs Moraxella porci DSM 25326 CCUG 54912, a genome-scale metabolic model of Moraxella porci DSM 25326 CCUG 54912: subsystems with one or two reactions
The model file names no subsystems; reactions are grouped by the subsystem or pathway that their identifiers have in BiGG, VMH, KEGG or MetaCyc, so a group may be only a fragment of its pathway.

Aromatic Acid Breakdown
- H+ [periplasm] + 3 Hydroxyphenylacetic acid [periplasm] → H+ [cytosol] + 3 Hydroxyphenylacetic acid [cytosol]. HPA permease, encoded by WP_078318204.1.
- H+ + NADH + O2 + 3 Hydroxyphenylacetic acid → H2O + NAD+ + 3-4-Dihydroxyphenylacetate in the cytosol. HPA monooxygenase (EC 1.14.14.9), no gene assigned.

Benzoate degradation
- CoA + 3-Oxoadipyl-CoA → Acetyl-CoA + Succinyl-CoA in the cytosol. 3-oxoadipyl-CoA thiolase (EC 2.3.1.174), encoded by WP_078317115.1.

Urea cycle and metabolism of amino groups
- 4-Aminobutanal + H2O + NADP+ → 4-Aminobutanoate + 2 H+ + NADPH in the cytosol. 4-Aminobutyraldehyde:NAD+ oxidoreductase (EC 1.2.1.3), encoded by WP_078318539.1.

Aminosugars metabolism
- N-Acetyl-D-glucosamine 6-phosphate ⇌ N-Acetyl-D-glucosamine 1-phosphate in the cytosol. Phosphoacetylglucosamine mutase (EC 5.4.2.3), no gene assigned.

Nucleotide Metabolism
- AMP + Inorganic triphosphate ⇌ ADP + Diphosphate in the cytosol. Adenylate kinase (Inorganic triphosphate) (EC 2.7.4.3), no gene assigned.
- H+ + H2O + 5-Methylcytosine ⇌ Ammonium + Thymine in the cytosol. 5-Methylcytosine aminohydrolase (EC 3.5.4.1), encoded by WP_078317211.1.

Coenzymes and prosthetic groups
- 5-amino-1-(5-phospho-D-ribosyl)imidazole + H2O → 4-Amino-5-hydroxymethyl-2-methylpyrimidine + Glycolaldehyde + 0.5 O2 + Phosphate in the cytosol. 4 amino 5 hydroxymethyl 2 methylpyrimidine synthetase, no gene assigned.

IMP Biosynthesis
- 5-amino-1-(5-phospho-D-ribosyl)imidazole + CO2 ⇌ 5-amino-1-(5-phospho-D-ribosyl)imidazole-4-carboxylate + H+ in the cytosol. Phosphoribosylaminoimidazole carboxylase (EC 4.1.1.21), encoded by WP_078317861.1 and WP_078317862.1.

TCA cycle
- NAD+ + Dihydrolipoamide → H+ + NADH + Lipoamide in the cytosol. Pyruvate dehydrogenase (dihydrolipoamide dehydrogenase) reversible (EC 1.8.1.4), encoded by WP_078318264.1.
- 2-Oxoglutarate + H+ + Lipoamide ⇌ CO2 + S Succinyldihydrolipoamide in the cytosol. Oxoglutarate dehydrogenase (lipoamide) (EC 1.2.4.2), encoded by WP_078318266.1.

Urea cycle/amino group metabolism
- L-Arginine + H2O → Ornithine + Urea in the cytosol. Arginase (EC 3.5.3.1), encoded by WP_078318568.1.

Glycine, serine and threonine metabolism
- Betaine aldehyde + H2O + NAD+ → Glycine betaine + 2 H+ + NADH in the cytosol. Betaine-aldehyde dehydrogenase (EC 1.2.1.8), encoded by WP_078318222.1.
- L-Serine → H+ + Pyruvate + Ammonia in the cytosol. SER AL (EC 4.3.1.19), encoded by WP_078317651.1.

Alternate Carbon and Nitrogen source, Amines and Polyamines Metabolism
- Betaine aldehyde + H2O + NADP+ → Glycine betaine + 2 H+ + NADPH in the cytosol. Betaine-aldehyde dehydrogenase (EC 1.2.1.8), encoded by WP_078318222.1.

Aromatic Compound degradation
- CoA + 4 H+ + O-Succinylbenzoyl-CoA ⇌ Succinyl-CoA + Benzoyl-CoA in the cytosol. Benzoylsuccinyl-CoA thiolase, no gene assigned.
- 4 H+ + Succinyl-CoA + Benzoate ⇌ Succinate + Benzoyl-CoA in the cytosol. Succinyl:benzoate CoA transferase, no gene assigned.

Butanoate metabolism
- NAD+ + R R 2 3 Butanediol ⇌ H+ + NADH + R Acetoin in the cytosol. R R  butanediol dehydrogenase (EC 1.1.1.4), encoded by WP_078317507.1.
- CO2 + H2O ⇌ H+ + Bicarbonate in the cytosol. HCO3 equilibration reaction (EC 4.2.1.1), encoded by WP_078318091.1 (can also be spontaneous).

Other Amino Acid Metabolism
- Choline + NAD+ → Betaine aldehyde + H+ + NADH in the cytosol. Choline dehydrogenase (EC 1.1.1.1), encoded by WP_078316983.1 or WP_078318223.1.

Other function
- Choline + FAD → Betaine aldehyde + FADH2 in the cytosol. Choline dehydrogenase  FAD dependent (EC 1.1.99.1), encoded by WP_078316983.1.

Pyrimidine metabolism
- CTP + H+ + H2O → Ammonium + UTP in the cytosol. DCTP deaminase (EC 3.5.4.13), encoded by WP_078317553.1.
- H+ + IDP + Phosphoenolpyruvate → ITP + Pyruvate in the cytosol. Pyruvate kinase(5) (EC 2.7.1.40), no gene assigned.

Purine metabolism
- ATP + Deoxyguanosine → ADP + DGMP + H+ in the cytosol. Deoxyguanosine kinase (EC 2.7.1.113, 2.7.1.145, 2.7.1.74), no gene assigned.

Riboflavin metabolism
- GTP + 3 H2O → Formate + 2 H+ + Diphosphate + 2 5 Diamino 6 hydroxy 4 5 phosphoribosylamino pyrimidine in the cytosol. GTP cyclohydrolase II, encoded by WP_078318113.1 or WP_078318392.1.
- H+ + H2O + 2 5 Diamino 6 hydroxy 4 5 phosphoribosylamino pyrimidine → 5-Amino-6-(5'-phosphoribosylamino)uracil + Ammonium in the cytosol. Diaminohydroxyphosphoribosylaminopyrimidine deaminase, encoded by WP_078318423.1.

Tetrahydrobiopterin
- H+ + NADH + 6,7-Dihydrobiopterin → NAD+ + Tetrahydrobiopterin in the cytosol. 6,7-dihydropteridine reductase (EC 1.5.1.34), encoded by WP_078317140.1.

Galactose metabolism
- H2O + Tryptophanyl-beta-D-glucuronide → D-Glucuronate + H+ + L-Tryptophan in the cytosol. Beta-glucuronidase (tryptophanyl), no gene assigned.
- L-Tryptophan + UDP-D-glucuronate ⇌ UDP + Tryptophanyl-beta-D-glucuronide in the cytosol. Glucuronosyltransferase (tryptophanyl), no gene assigned.

Glyoxylate and dicarboxylate metabolism
- Glyoxylate + H2O + NAD+ → 2 H+ + NADH + Oxalate in the cytosol. Glyoxylate oxidase, encoded by WP_078318539.1.
- Glyoxylate + L-Serine ⇌ Glycine + Hydroxypyruvate in the cytosol. Serine-glyoxilate aminotransferase (EC 2.6.1.45), encoded by WP_078317956.1.

Glycerolipid metabolism
- D-Glyceraldehyde + H2O + NAD+ → (R)-Glycerate + 2 H+ + NADH in the cytosol. D-Glyceraldehyde dehydrogenase (EC 1.2.1.3), encoded by WP_078318539.1.

Glyoxylate Metabolism
- ATP + (R)-Glycerate → 3-Phospho-D-glycerate + ADP + H+ in the cytosol. Glycerate kinase (EC 2.7.1.31), no gene assigned.

Glutathione metabolism
- 2 Reduced glutathione + Hydrogen peroxide → Oxidized glutathione + 2 H2O in the cytosol. Glutathione peridoxase (EC 1.11.1.9), encoded by WP_078317664.1.

Fructose and mannose metabolism
- GTP + H+ + D-Mannose 1-phosphate → GDP-D-mannose + Diphosphate in the cytosol. Mannose 1 phosphate guanylyltransferase (EC 2.7.7.13), encoded by WP_078317709.1.

Polyprenyl Metabolism
- 2-C-methyl-D-erythritol 2,4-cyclodiphosphate + H+ → 1-hydroxy-2-methyl-2-(E)-butenyl 4-diphosphate + H2O in the cytosol. 2C-methyl-D-erythritol 2,4 cyclodiphosphate dehydratase, encoded by WP_078316991.1.

Oxidoreduction of electron transfer metabolites
- 4.5 H+ [cytosol] + NADH [cytosol] + Ubiquinone-8 [cytosol] → NAD+ [cytosol] + Ubiquinol-8 [cytosol] + 3.5 H+ [extracellular space]. NADH dehydrogenase (ubiquinone-8 & 3.5 protons) (EC 1.6.5.3), encoded by WP_078253555.1 and WP_078317621.1 and WP_078317622.1 and WP_078317623.1 and WP_078317626.1 and WP_078317627.1 and WP_078317628.1 and WP_078317629.1 and WP_078317630.1 and WP_078317631.1 and WP_078317632.1 and WP_078317633.1 and WP_078317634.1.
- H+ + NADPH + Succinyl-CoA ⇌ CoA + NADP+ + Succinic semialdehyde in the cytosol. Succinyl-coA reductase (NADPH) (EC 1.2.1.76), encoded by WP_078317905.1.

Other
- H+ + Ammonia ⇌ Ammonium in the cytosol. Ammomnium proton dissociation, spontaneous (no gene).

Biomass and maintenance functions
- ATP + H2O → ADP + H+ + Phosphate in the cytosol. Nucleoside-triphosphatase (ATP) (EC 3.6.4.9), encoded by WP_078317544.1 or WP_078317882.1 or WP_078318351.1.
- ATP + H2O → ADP + H+ + Phosphate in the cytosol. ATP maintenance requirement (EC 3.6.1.15, 3.6.1.3, 3.6.1.5), spontaneous (no gene).

Nitrite metabolism
- Nitrate + Reduced thioredoxin → H2O + Nitrite + Oxidized thioredoxin in the cytosol. NTRARz, encoded by WP_078318048.1.

Central Metabolism
- Acetoacetate + Succinyl-CoA → Acetoacetyl-CoA + Succinate in the cytosol. 3-oxoacid CoA-transferase (Succinyl-CoA: acetoacetate) (EC 2.8.3.5), encoded by WP_078317116.1 or WP_078317117.1 or (WP_078317116.1 and WP_078317117.1).

Gluconeogenesis
- H+ + Pyruvate + Lipoamide → CO2 + S-Acetyldihydrolipoamide in the cytosol. Pyruvate dehydrogenase (lipoamide) (EC 1.2.4.1), encoded by WP_078316947.1.
- CoA + S-Acetyldihydrolipoamide ⇌ Acetyl-CoA + Dihydrolipoamide in the cytosol. Pyruvate dehydrogenase (dihydrolipoamide) reversible (EC 2.3.1.12), encoded by WP_078316948.1.

Homogentisate Pathway
- O2 + L-Phenylalanine + Tetrahydrobiopterin → H2O + L-Tyrosine + 6,7-Dihydrobiopterin in the cytosol. L-Phenylalanine,tetrahydrobiopterin:oxygen oxidoreductase (4-hydroxylating) Phenylalanine, tyrosine and tryptophan biosynthesis EC:1.14.16.1, encoded by WP_078316808.1.

Respiration
- ATP + Diphosphate → ADP + Inorganic triphosphate in the cytosol. Polyphosphate kinase, encoded by WP_078317002.1 or WP_078317138.1.
- ATP + Phosphate → ADP + Diphosphate in the cytosol. Polyphosphate kinase, encoded by WP_078317138.1.

Vitamin B6 metabolism
- O2 + Pyridoxine → Hydrogen peroxide + Pyridoxal in the cytosol. Pyridoxine oxidase (EC 1.4.3.5), encoded by WP_078317617.1.

Pyridoxine Metabolism
- 2 Hydrogen peroxide + Pyridoxamine → 2 H2O + Ammonium + 0.5 O2 + Pyridoxal in the cytosol. Pyridoxal oxidase (EC 1.4.3.5), encoded by WP_078317617.1.

Nucleotides
- ATP + H+ + Sulfate → Adenosine 5'-phosphosulfate + Diphosphate in the cytosol. Sulfate adenylyltransferase (EC 2.7.7.4), encoded by WP_078318237.1 and WP_078318238.1.

Cofactor and Prosthetic Group Metabolism
- Hydrogen peroxide + Reduced thioredoxin → 2 H2O + Oxidized thioredoxin in the cytosol. Hydrogen peroxide reductase (thioredoxin) (EC 1.11.1.16), encoded by WP_078317051.1 and WP_078317257.1.

Tryptophan metabolism
- 2-Oxoglutarate + L-Tryptophan ⇌ L-Glutamate + Indolepyruvate in the cytosol. Tryptophan transaminase (EC 2.6.1.27), encoded by WP_078317213.1 or WP_078317340.1.